A KEGG organism pathway
Organism: Paenibacillus beijingensis (Prokaryotes > Bacteria > Bacilli > Paenibacillus)
Projected from a reference pathway through KEGG orthologs, so not all of it need apply to this organism.

Reaction sequence 1 (genes listed for only part of it):
1. Sulfur-carrier protein => Adenylyl-[sulfur-carrier protein]. Reaction R07459. No gene is listed for this step.
2. Adenylyl-[sulfur-carrier protein] => Thiocarboxy-[sulfur-carrier protein]. [Enzyme]-S-sulfanylcysteine + Adenylyl-[sulfur-carrier protein] + Reduced acceptor <=> AMP + Thiocarboxy-[sulfur-carrier protein] + [Enzyme]-cysteine + Acceptor (R07461, EC 2.8.1.4). Catalysed by tRNA uracil 4-sulfurtransferase: VN24_19455.
3. New starting compound: Glycine => Iminoglycine. Glycine + Oxygen <=> Iminoglycine + Hydrogen peroxide (R07463, EC 1.4.3.19). Catalysed by glycine oxidase: VN24_01915.
4. 1-Deoxy-D-xylulose 5-phosphate + Iminoglycine + Thiocarboxy-[sulfur-carrier protein] => 2-[(2R,5Z)-2-Carboxy-4-methylthiazol-5(2H)-ylidene]ethyl phosphate. 1-Deoxy-D-xylulose 5-phosphate + Iminoglycine + Thiocarboxy-[sulfur-carrier protein] <=> 2-[(2R,5Z)-2-Carboxy-4-methylthiazol-5(2H)-ylidene]ethyl phosphate + Sulfur-carrier protein + 2 H2O (R10247, EC 2.8.1.10). Catalysed by thiazole synthase: VN24_01920.
5. 2-[(2R,5Z)-2-Carboxy-4-methylthiazol-5(2H)-ylidene]ethyl phosphate => 2-(2-Carboxy-4-methylthiazol-5-yl)ethyl phosphate. Reaction R09977. No gene is listed for this step.
6. New starting compound: Aminoimidazole ribotide => 4-Amino-2-methyl-5-(phosphooxymethyl)pyrimidine. Aminoimidazole ribotide + S-Adenosyl-L-methionine <=> 4-Amino-2-methyl-5-(phosphooxymethyl)pyrimidine + 5'-Deoxyadenosine + L-Methionine + Formate + CO (R03472, EC 4.1.99.17). Catalysed by phosphomethylpyrimidine synthase: VN24_01935.
7. 4-Amino-2-methyl-5-(phosphooxymethyl)pyrimidine => 4-Amino-5-hydroxymethyl-2-methylpyrimidine diphosphate. ATP + 4-Amino-2-methyl-5-(phosphooxymethyl)pyrimidine <=> ADP + 4-Amino-5-hydroxymethyl-2-methylpyrimidine diphosphate (R04509, EC 2.7.4.7). Catalysed by hydroxymethylpyrimidine/phosphomethylpyrimidine kinase: VN24_01910.
8. 4-Amino-5-hydroxymethyl-2-methylpyrimidine diphosphate + 2-(2-Carboxy-4-methylthiazol-5-yl)ethyl phosphate => Thiamin monophosphate. 4-Amino-5-hydroxymethyl-2-methylpyrimidine diphosphate + 2-(2-Carboxy-4-methylthiazol-5-yl)ethyl phosphate <=> Thiamin monophosphate + Diphosphate + CO2 (R10712, EC 2.5.1.3). Catalysed by thiamine-phosphate pyrophosphorylase: VN24_01925.
9. Thiamin monophosphate => Thiamin diphosphate. Reaction R00617. No gene is listed for this step.

Reaction sequence 2 (genes listed for only part of it):
1. 5-(2-Hydroxyethyl)-4-methylthiazole => 4-Methyl-5-(2-phosphooxyethyl)thiazole. Reaction R04448. No gene is listed for this step.
2. New starting compound: 4-Amino-5-hydroxymethyl-2-methylpyrimidine => 4-Amino-2-methyl-5-(phosphooxymethyl)pyrimidine. ATP + 4-Amino-5-hydroxymethyl-2-methylpyrimidine <=> ADP + 4-Amino-2-methyl-5-(phosphooxymethyl)pyrimidine (R03471, EC 2.7.1.49). Catalysed by hydroxymethylpyrimidine/phosphomethylpyrimidine kinase: VN24_01910.
3. 4-Amino-2-methyl-5-(phosphooxymethyl)pyrimidine => 4-Amino-5-hydroxymethyl-2-methylpyrimidine diphosphate. Reaction R04509 (VN24_01910), as in step 7 of reaction sequence 1.
4. 4-Amino-5-hydroxymethyl-2-methylpyrimidine diphosphate + 4-Methyl-5-(2-phosphooxyethyl)thiazole => Thiamin monophosphate. 4-Amino-5-hydroxymethyl-2-methylpyrimidine diphosphate + 4-Methyl-5-(2-phosphooxyethyl)thiazole <=> Diphosphate + Thiamin monophosphate (R03223, EC 2.5.1.3). Catalysed by thiamine-phosphate pyrophosphorylase: VN24_01925.

Further reactions:
- Thiamin monophosphate => Thiamine. Thiamin monophosphate + H2O <=> Thiamine + Orthophosphate (R02135, EC 3.1.3.100). Catalysed by ribosome biogenesis GTPase / thiamine phosphate phosphatase: VN24_09820, VN24_20160.
- Thiamin diphosphate => Thiamin monophosphate. Thiamin diphosphate + H2O <=> Thiamin monophosphate + Orthophosphate (R00615, EC 3.6.1.-). Catalysed by ribosome biogenesis GTPase / thiamine phosphate phosphatase: VN24_09820, VN24_20160.
- Thiamin diphosphate => Thiamin triphosphate. Thiamin diphosphate + ADP <=> Thiamin triphosphate + AMP (R11319, EC 2.7.4.3). Catalysed by adenylate kinase: VN24_12745.
- D-Glyceraldehyde 3-phosphate + Pyruvate => 1-Deoxy-D-xylulose 5-phosphate. Pyruvate + D-Glyceraldehyde 3-phosphate <=> 1-Deoxy-D-xylulose 5-phosphate + CO2 (R05636, EC 2.2.1.7). Catalysed by 1-deoxy-D-xylulose-5-phosphate synthase: VN24_25210.
- [Enzyme]-cysteine + L-Cysteine => [Enzyme]-S-sulfanylcysteine. [Enzyme]-cysteine + L-Cysteine <=> [Enzyme]-S-sulfanylcysteine + L-Alanine (R07460, EC 2.8.1.7). Catalysed by cysteine desulfurase: VN24_18015, VN24_19450.

Name of this pathway: Thiamine metabolism - Paenibacillus beijingensis
KEGG pathway pbj00730
Class: Metabolism > Metabolism of cofactors and vitamins
